5-phospho-alpha-D-ribose 1-diphosphate biosynthesis in Sphingomonas lenta

Class: Metabolic intermediate biosynthesis. Proteins placed by automatic annotation (unreviewed entries).

Sub-pathway: 5-phospho-alpha-D-ribose 1-diphosphate from D-ribose 5-phosphate (route I)
Step 1 of 1: ribose-phosphate diphosphokinase (EC 2.7.6.1). Genes: prs (CKY28_12390, A0A2A2SCF1)
  D-ribose 5-phosphate + ATP = 5-phospho-alpha-D-ribose 1-diphosphate + AMP + H(+) [RHEA:15609]
